beta-Alanine metabolism - Streptomyces coralus
KEGG pathway scoa00410
Organism: Streptomyces coralus (Prokaryotes > Bacteria > Actinomycetota > Streptomyces)
Projected from a reference pathway through KEGG orthologs, so not all of it need apply to this organism.
Class: Metabolism > Metabolism of other amino acids

Reactions:
- Propanoyl-CoA <=> Propenoyl-CoA. Propanoyl-CoA + Oxygen <=> Propenoyl-CoA + Hydrogen peroxide (R12356, EC 1.3.3.6). Catalysed by acyl-CoA oxidase: QU709_45080.
- Propenoyl-CoA <=> 3-Hydroxypropionyl-CoA. 3-Hydroxypropionyl-CoA <=> Propenoyl-CoA + H2O (R03045, EC 4.2.1.17). Catalysed by enoyl-CoA hydratase: QU709_12165; 3-hydroxyacyl-CoA dehydrogenase / enoyl-CoA hydratase / 3-hydroxybutyryl-CoA epimerase: QU709_04850.
- 3-Oxopropanoate => Acetyl-CoA. 3-Oxopropanoate + CoA + NAD+ <=> Acetyl-CoA + CO2 + NADH + H+ (R00705, EC 1.2.1.18, 1.2.1.27). Catalysed by malonate-semialdehyde dehydrogenase (acetylating) / methylmalonate-semialdehyde dehydrogenase: mmsA (QU709_27530), QU709_42375.
- 3-Oxopropanoate => Acetyl-CoA. 3-Oxopropanoate + CoA + NADP+ <=> Acetyl-CoA + CO2 + NADPH + H+ (R00706, EC 1.2.1.18). Catalysed by malonate-semialdehyde dehydrogenase (acetylating) / methylmalonate-semialdehyde dehydrogenase: mmsA, QU709_42375.
- beta-Alanine <=> 3-Oxopropanoate. beta-Alanine + 2-Oxoglutarate <=> 3-Oxopropanoate + L-Glutamate (R00908, EC 2.6.1.19, 2.6.1.55). Catalysed by 4-aminobutyrate aminotransferase: QU709_07395, QU709_41370; 4-aminobutyrate aminotransferase / (S)-3-amino-2-methylpropionate transaminase / 5-aminovalerate transaminase: gabT (QU709_11015), gabT (QU709_38985); taurine---2-oxoglutarate transaminase: QU709_18960.
- beta-Alanine => Pantothenate. ATP + (R)-Pantoate + beta-Alanine <=> AMP + Diphosphate + Pantothenate (R02473, EC 6.3.2.1). Catalysed by pantoate--beta-alanine ligase: panC (QU709_18085).
- L-Aspartate => beta-Alanine. L-Aspartate <=> beta-Alanine + CO2 (R00489, EC 4.1.1.11, 4.1.1.15). Catalysed by aspartate 1-decarboxylase: QU709_03750, QU709_14155; glutamate decarboxylase: QU709_18240.
- 5,6-Dihydrouracil <=> 3-Ureidopropionate. 5,6-Dihydrouracil + H2O <=> 3-Ureidopropionate (R02269, EC 3.5.2.2). Catalysed by dihydropyrimidinase: hydA (QU709_07380).
- 3-Ureidopropionate <=> beta-Alanine. 3-Ureidopropionate + H2O <=> beta-Alanine + CO2 + Ammonia (R00905, EC 3.5.1.6). Catalysed by beta-ureidopropionase: QU709_07385, QU709_07400; beta-ureidopropionase / N-carbamoyl-L-amino-acid hydrolase: QU709_25540.
- 3-Aminopropanal => beta-Alanine. 3-Aminopropanal + NAD+ + H2O <=> beta-Alanine + NADH + H+ (R00904, EC 1.2.1.3). Catalysed by aldehyde dehydrogenase (NAD+): QU709_05235, QU709_15190, QU709_18265, QU709_30915, QU709_34885, QU709_37620, QU709_43010, QU709_44495, QU709_45430.
- 4-Aminobutyraldehyde => 4-Aminobutanoate. 4-Aminobutyraldehyde + NAD+ + H2O <=> 4-Aminobutanoate + NADH + H+ (R02549, EC 1.2.1.3). Catalysed by aldehyde dehydrogenase (NAD+): QU709_05235, QU709_15190, QU709_18265, QU709_30915, QU709_34885, QU709_37620, QU709_43010, QU709_44495, QU709_45430.
- 1,3-Diaminopropane => 3-Aminopropanal. 1,3-Diaminopropane + Oxygen + H2O <=> 3-Aminopropanal + Ammonia + Hydrogen peroxide (R03139, EC 1.4.3.21). Catalysed by primary-amine oxidase: QU709_08585.
